# Phytohormone action > signalling peptides > CRP (cysteine-rich-peptide) category > EPF/EPFL-peptide activity

Organism: Marchantia polymorpha
Source: MapMan bin assignment (PLAZA 5.0)

Phytohormone action > signalling peptides > CRP (cysteine-rich-peptide) category > EPF/EPFL-peptide activity > EPF/EPFL-precursor polypeptide (2):
Mapoly0020s0157, Mapoly0069s0003

Phytohormone action > signalling peptides > CRP (cysteine-rich-peptide) category > EPF/EPFL-peptide activity > ERF-peptide receptor (ER) (1):
Mapoly0070s0019

Phytohormone action > signalling peptides > CRP (cysteine-rich-peptide) category > EPF/EPFL-peptide activity > EPF-peptide receptor (TMM) (1):
Mapoly0066s0046

Identifier: 11.10.2.3
Parent bin: Phytohormone action > signalling peptides > CRP (cysteine-rich-peptide) category
Child terms with annotated genes: Phytohormone action > signalling peptides > CRP (cysteine-rich-peptide) category > EPF/EPFL-peptide activity > EPF/EPFL-precursor polypeptide (2); Phytohormone action > signalling peptides > CRP (cysteine-rich-peptide) category > EPF/EPFL-peptide activity > ERF-peptide receptor (ER) (1); Phytohormone action > signalling peptides > CRP (cysteine-rich-peptide) category > EPF/EPFL-peptide activity > EPF-peptide receptor (TMM) (1)
